MapMan bin: Solute transport > primary active transport > V-type ATPase complex > peripheral V1 subcomplex > subunit C
Species: Acer truncatum
Database: MapMan bin assignment (PLAZA 5.0)
Identifier: 24.1.1.2.3
Parent bin: Solute transport > primary active transport > V-type ATPase complex > peripheral V1 subcomplex

Genes assigned to this bin (1):
- Atru.chr6.2636
